MapMan bin: Vesicle trafficking > Golgi-ER retrograde trafficking > vesicle tethering > DSL1 tethering complex > component MIP3
Species: Coffea canephora
Database: MapMan bin assignment (PLAZA 5.0)
Identifier: 22.2.3.2.4
Parent bin: Vesicle trafficking > Golgi-ER retrograde trafficking > vesicle tethering > DSL1 tethering complex

Genes assigned to this bin (1):
- Cc05_g08450
